MapMan bin: Cell wall organisation > cutin and suberin > cuticular lipid formation > monoacylglyceryl ester monomer biosynthesis
Species: Brachypodium distachyon
Database: MapMan bin assignment (PLAZA 5.0)
Identifier: 21.9.1.5
Parent bin: Cell wall organisation > cutin and suberin > cuticular lipid formation
Child terms with annotated genes: Cell wall organisation > cutin and suberin > cuticular lipid formation > monoacylglyceryl ester monomer biosynthesis > cutin sn-glycerol-3-phosphate acyltransferase (1); Cell wall organisation > cutin and suberin > cuticular lipid formation > monoacylglyceryl ester monomer biosynthesis > suberin sn-glycerol-3-phosphate acyltransferase (1)

Cell wall organisation > cutin and suberin > cuticular lipid formation > monoacylglyceryl ester monomer biosynthesis > cutin sn-glycerol-3-phosphate acyltransferase (1):
LOC100832939

Cell wall organisation > cutin and suberin > cuticular lipid formation > monoacylglyceryl ester monomer biosynthesis > suberin sn-glycerol-3-phosphate acyltransferase (1):
- LOC100845289 (glycerol-3-phosphate acyltransferase 5)
